A KEGG organism pathway
Organism: Aliarcobacter butzleri RM4018 (Prokaryotes > Bacteria > Campylobacterota > Aliarcobacter)
Derived from the reference map by orthology, which does not show that the pathway is active here.

Genes:
- rplA (Abu_1887): large subunit ribosomal protein L1 [K02863]
- rplJ (Abu_1886): large subunit ribosomal protein L10 [K02864]
- rplK (Abu_1888): large subunit ribosomal protein L11 [K02867]
- rplM (Abu_0094): large subunit ribosomal protein L13 [K02871]
- rplN (Abu_0762): large subunit ribosomal protein L14 [K02874]
- rplO (Abu_0770): large subunit ribosomal protein L15 [K02876]
- rplP (Abu_0759): large subunit ribosomal protein L16 [K02878]
- rplQ (Abu_1021): large subunit ribosomal protein L17 [K02879]
- rplR (Abu_0768): large subunit ribosomal protein L18 [K02881]
- rplS (Abu_2025): large subunit ribosomal protein L19 [K02884]
- rplB (Abu_0755): large subunit ribosomal protein L2 [K02886]
- rplT (Abu_0074): large subunit ribosomal protein L20 [K02887]
- rplU (Abu_1610): large subunit ribosomal protein L21 [K02888]
- rplV (Abu_0757): large subunit ribosomal protein L22 [K02890]
- rplW (Abu_0754): large subunit ribosomal protein L23 [K02892]
- rplX (Abu_0763): large subunit ribosomal protein L24 [K02895]
- rplY (Abu_0638): large subunit ribosomal protein L25 [K02897]
- rpmA (Abu_1609): large subunit ribosomal protein L27 [K02899]
- rpmB (Abu_1793): large subunit ribosomal protein L28 [K02902]
- rpmC (Abu_0760): large subunit ribosomal protein L29 [K02904]
- rplC (Abu_0752): large subunit ribosomal protein L3 [K02906]
- rpmE (Abu_0153): large subunit ribosomal protein L31 [K02909]
- rpmF (Abu_0293): large subunit ribosomal protein L32 [K02911]
- rpmG (Abu_1892): large subunit ribosomal protein L33 [K02913]
- rpmH (Abu_1625): large subunit ribosomal protein L34 [K02914]
- rpmI (Abu_0073): large subunit ribosomal protein L35 [K02916]
- rpmJ (Abu_1016): large subunit ribosomal protein L36 [K02919]
- rplD (Abu_0753): large subunit ribosomal protein L4 [K02926]
- rplE (Abu_0764): large subunit ribosomal protein L5 [K02931]
- rplF (Abu_0767): large subunit ribosomal protein L6 [K02933]
- rplL (Abu_1885): large subunit ribosomal protein L7/L12 [K02935]
- rplI (Abu_0970): large subunit ribosomal protein L9 [K02939]
- rpsA (Abu_2049): small subunit ribosomal protein S1 [K02945]
- rpsJ (Abu_0751): small subunit ribosomal protein S10 [K02946]
- rpsK (Abu_1018): small subunit ribosomal protein S11 [K02948]
- rpsL (Abu_1989): small subunit ribosomal protein S12 [K02950]
- rpsM (Abu_1017): small subunit ribosomal protein S13 [K02952]
- rpsN (Abu_0765): small subunit ribosomal protein S14 [K02954]
- rpsO (Abu_0370): small subunit ribosomal protein S15 [K02956]
- rpsP (Abu_1973): small subunit ribosomal protein S16 [K02959]
- rpsQ (Abu_0761): small subunit ribosomal protein S17 [K02961]
- rpsR (Abu_0243): small subunit ribosomal protein S18 [K02963]
- rpsS (Abu_0756): small subunit ribosomal protein S19 [K02965]
- rpsB (Abu_0540): small subunit ribosomal protein S2 [K02967]
- rpsT (Abu_0082): small subunit ribosomal protein S20 [K02968]
- rpsU (Abu_2267): small subunit ribosomal protein S21 [K02970]
- rpsC (Abu_0758): small subunit ribosomal protein S3 [K02982]
- rpsD (Abu_1019): small subunit ribosomal protein S4 [K02986]
- rpsE (Abu_0769): small subunit ribosomal protein S5 [K02988]
- rpsF (Abu_0241): small subunit ribosomal protein S6 [K02990]
- rpsG (Abu_1988): small subunit ribosomal protein S7 [K02992]
- rpsH (Abu_0766): small subunit ribosomal protein S8 [K02994]
- rpsI (Abu_0095): small subunit ribosomal protein S9 [K02996]

The pathway described above: Ribosome - Aliarcobacter butzleri RM4018
KEGG pathway abu03010
Class: Genetic Information Processing > Translation
